RNA processing > messenger ribonucleoparticle (mRNP) export > TREX-2 mRNP trafficking complex > component PCID2/Thp1
Lolium perenne, MapMan bin assignment (PLAZA 5.0)

Identifier: 16.10.2.2
Parent bin: RNA processing > messenger ribonucleoparticle (mRNP) export > TREX-2 mRNP trafficking complex

Genes assigned to this bin (1):
- V3.Lp_chr5_0G12274
